Glycine biosynthesis in Archaeoglobus sulfaticallidus PM70-1

Class: Amino-acid biosynthesis. Proteins placed by automatic annotation (unreviewed entries).

Sub-pathway: glycine from L-serine
Step 1 of 1. Genes: glyA (Asulf_02083, N0BGD3)
  5,10-methylenetetrahydromethanopterin + glycine + H2O = 5,6,7,8-tetrahydromethanopterin + L-serine [RHEA:47104]
